EMBL GEMs Thermoflavimicrobium dichotomicum DSM 44778: Pyrimidine metabolism
Organism: Thermoflavimicrobium dichotomicum DSM 44778
3 reactions and 3 genes.
The model file names no subsystems; reactions are grouped by the subsystem or pathway that their identifiers have in BiGG, VMH, KEGG or MetaCyc, so a group may be only a fragment of its pathway.

1. DCTP deaminase, EC 3.5.4.13
   CTP + H+ + H2O => Ammonium + UTP  (cytosol)
   Genes: WP_093228968.1

2. Nucleoside-triphosphatase (UTP), EC 3.6.1.5
   H2O + UTP => H+ + Phosphate + UDP  (cytosol)
   Genes: WP_093227182.1

3. Pyrimidine-nucleoside phosphorylase (cytosine), EC 2.4.2.2
   Cytosine + Alpha-D-Ribose 1-phosphate => Cytidine + Phosphate  (cytosol)
   Genes: WP_093229569.1

Genes: WP_093228968.1, WP_093227182.1, WP_093229569.1